Propanoate metabolism - Deinococcus aquaticus
KEGG pathway daqu00640
Organism: Deinococcus aquaticus (Prokaryotes > Bacteria > Deinococcota > Deinococcus)
Projected from a reference pathway through KEGG orthologs, so not all of it need apply to this organism.
Class: Metabolism > Carbohydrate metabolism

[Propanoyl-CoA metabolism, propanoyl-CoA => succinyl-CoA (module M00741, partly present)]
Step 1: Propanoyl-CoA => (S)-Methylmalonyl-CoA. Reaction R01859. No gene is listed for this step.
Step 2: (S)-Methylmalonyl-CoA <=> (R)-Methylmalonyl-CoA. (R)-Methylmalonyl-CoA <=> (S)-Methylmalonyl-CoA (R02765, EC 5.1.99.1). Catalysed by methylmalonyl-CoA/ethylmalonyl-CoA epimerase: mce (M8445_11115).
Step 3: (R)-Methylmalonyl-CoA <=> Succinyl-CoA (R00833, EC 5.4.99.2). Catalysed by methylmalonyl-CoA mutase: scpA (M8445_00305); methylmalonyl-CoA mutase, N-terminal domain: M8445_12795; methylmalonyl-CoA mutase, C-terminal domain: M8445_01125.

[Further reactions]
- 3-Oxopropanoate => Acetyl-CoA. 3-Oxopropanoate + CoA + NAD+ <=> Acetyl-CoA + CO2 + NADH + H+ (R00705, EC 1.2.1.18, 1.2.1.27). Catalysed by malonate-semialdehyde dehydrogenase (acetylating) / methylmalonate-semialdehyde dehydrogenase: M8445_15415.
- 3-Oxopropanoate => Acetyl-CoA. 3-Oxopropanoate + CoA + NADP+ <=> Acetyl-CoA + CO2 + NADPH + H+ (R00706, EC 1.2.1.18). Catalysed by malonate-semialdehyde dehydrogenase (acetylating) / methylmalonate-semialdehyde dehydrogenase: M8445_15415.
- Propanoyl-CoA <=> Propionyladenylate. Propionyladenylate + CoA <=> AMP + Propanoyl-CoA (R00926, EC 6.2.1.1). Catalysed by acetyl-CoA synthetase: M8445_02420, M8445_04520, acs (M8445_07770).
- Propionyladenylate <=> Propanoate. ATP + Propanoate <=> Diphosphate + Propionyladenylate (R01354, EC 6.2.1.1). Catalysed by acetyl-CoA synthetase: M8445_02420, M8445_04520, acs.
- Propanoyl phosphate <=> Propanoyl-CoA. Propanoyl-CoA + Orthophosphate <=> Propanoyl phosphate + CoA (R00921, EC 2.3.1.8). Catalysed by phosphate acetyltransferase: pta (M8445_04495).
- Thiamin diphosphate + 2-Oxobutanoate => 2-(alpha-Hydroxypropyl)thiamine diphosphate. 2-Oxobutanoate + Thiamin diphosphate <=> 2-(alpha-Hydroxypropyl)thiamine diphosphate + CO2 (R10996, EC 1.2.4.4). Catalysed by 2-oxoisovalerate dehydrogenase E1 component subunit alpha: M8445_04980; 2-oxoisovalerate dehydrogenase E1 component subunit beta: M8445_04985.
- 2-(alpha-Hydroxypropyl)thiamine diphosphate + Enzyme N6-(lipoyl)lysine <=> Enzyme N6-(S-propyldihydrolipoyl)lysine + Thiamin diphosphate (R10997, EC 1.2.4.4). Catalysed by 2-oxoisovalerate dehydrogenase E1 component subunit alpha: M8445_04980; 2-oxoisovalerate dehydrogenase E1 component subunit beta: M8445_04985.
- Enzyme N6-(S-propyldihydrolipoyl)lysine => Enzyme N6-(dihydrolipoyl)lysine + Propanoyl-CoA. Propanoyl-CoA + Enzyme N6-(dihydrolipoyl)lysine <=> CoA + Enzyme N6-(S-propyldihydrolipoyl)lysine (R10998, EC 2.3.1.168). Catalysed by 2-oxoisovalerate dehydrogenase E2 component (dihydrolipoyl transacylase): M8445_04995.
- Enzyme N6-(dihydrolipoyl)lysine => Enzyme N6-(lipoyl)lysine. Enzyme N6-(dihydrolipoyl)lysine + NAD+ <=> Enzyme N6-(lipoyl)lysine + NADH + H+ (R07618, EC 1.8.1.4). Catalysed by dihydrolipoyl dehydrogenase: lpdA (M8445_03325), lpdA (M8445_06000).
- Propanoate <=> Propanoyl phosphate. ATP + Propanoate <=> ADP + Propanoyl phosphate (R01353, EC 2.7.2.1). Catalysed by acetate kinase: M8445_04490.
- Propenoyl-CoA => Propanoyl-CoA. Propanoyl-CoA + NADP+ <=> Propenoyl-CoA + NADPH + H+ (R00919, EC 1.3.1.-). Catalysed by acrylyl-CoA reductase (NADPH): M8445_13925.
- beta-Alanine <=> 3-Oxopropanoate. beta-Alanine + 2-Oxoglutarate <=> 3-Oxopropanoate + L-Glutamate (R00908, EC 2.6.1.19). Catalysed by 4-aminobutyrate aminotransferase: M8445_09455.
- Acetyl-CoA => Malonyl-CoA. ATP + Acetyl-CoA + HCO3- <=> ADP + Orthophosphate + Malonyl-CoA (R00742, EC 6.4.1.2). Catalysed by acetyl-CoA carboxylase, biotin carboxylase subunit: accC (M8445_07775); acetyl-CoA carboxylase carboxyl transferase subunit alpha: M8445_03105; acetyl-CoA carboxylase carboxyl transferase subunit beta: accD (M8445_03110); acetyl-CoA carboxylase biotin carboxyl carrier protein: accB (M8445_07780).
- (S)-Methylmalonate semialdehyde => Propanoyl-CoA. (S)-Methylmalonate semialdehyde + CoA + NAD+ <=> Propanoyl-CoA + CO2 + NADH + H+ (R00935, EC 1.2.1.27). Catalysed by malonate-semialdehyde dehydrogenase (acetylating) / methylmalonate-semialdehyde dehydrogenase: M8445_15415.
- Succinate <=> Succinyl-CoA. ATP + Succinate + CoA <=> ADP + Orthophosphate + Succinyl-CoA (R00405, EC 6.2.1.5). Catalysed by succinyl-CoA synthetase alpha subunit: sucD (M8445_13070); succinyl-CoA synthetase beta subunit: sucC (M8445_13075).
- 2-Hydroxybutanoic acid <=> 2-Oxobutanoate. 2-Hydroxybutanoic acid + NAD+ <=> 2-Oxobutanoate + NADH + H+ (R01000, EC 1.1.1.27). Catalysed by L-lactate dehydrogenase: M8445_05830.
- Glycerone phosphate => Methylglyoxal. Glycerone phosphate <=> Methylglyoxal + Orthophosphate (R01016, EC 4.2.3.3). Catalysed by methylglyoxal synthase: M8445_06895.

[Compounds on the reference map, across all species]
Acetyl-CoA; Succinate; Thiamin diphosphate; Malonyl-CoA; Succinyl-CoA; beta-Alanine; Propanoyl-CoA; 2-Oxobutanoate; Glycerone phosphate; Propanoate; (S)-Lactate; 3-Oxopropanoate; (S)-Lactaldehyde; Propanal; Acrylic acid; Methylglyoxal; Propane-1,2-diol; (S)-Methylmalonyl-CoA; Propynoate; Lactoyl-CoA; Propenoyl-CoA; 3-Hydroxypropanoate; (R)-Methylmalonyl-CoA; Methylmalonate; 2-Methylcitrate; beta-Alanyl-CoA; Propanoyl phosphate; (Z)-But-2-ene-1,2,3-tricarboxylate; (2S,3R)-3-Hydroxybutane-1,2,3-tricarboxylate; Hydroxyacetone; 3-Hydroxypropionyl-CoA; Propane-1-ol; Propionyladenylate; 2-Hydroxybutanoic acid; 3-Oxopropionyl-CoA; (S)-Methylmalonate semialdehyde; Enzyme N6-(lipoyl)lysine; Enzyme N6-(dihydrolipoyl)lysine; 2-(alpha-Hydroxypropyl)thiamine diphosphate; Enzyme N6-(S-propyldihydrolipoyl)lysine; 2-Methyl-trans-aconitate

[Related pathways]
- Glycolysis / Gluconeogenesis; Citrate cycle (TCA cycle); Glycine, serine and threonine metabolism; Cysteine and methionine metabolism; Valine, leucine and isoleucine degradation; beta-Alanine metabolism; Pyruvate metabolism; C5-Branched dibasic acid metabolism; Pantothenate and CoA biosynthesis
